# Chloroalkane and chloroalkene degradation - Crocosphaera subtropica
KEGG pathway cyt00625
Organism: Crocosphaera subtropica (Prokaryotes > Bacteria > Cyanobacteriota > Crocosphaera)
Derived from the reference map by orthology, which does not show that the pathway is active here.
Class: Metabolism > Xenobiotics biodegradation and metabolism

## Reactions
* Chloroacetaldehyde => Chloroacetic acid. Chloroacetaldehyde + NAD+ + H2O <=> Chloroacetic acid + NADH + H+ (R05286, EC 1.2.1.3). Catalysed by aldehyde dehydrogenase (NAD+): cce_2680, cce_3229.
* Chloroacetic acid => Glycolate. Chloroacetic acid + H2O <=> Glycolate + Hydrochloric acid (R05287, EC 3.8.1.3). Catalysed by haloacetate dehalogenase: cce_0529.
* trans-3-Chloro-2-propene-1-ol => trans-3-Chloroallyl aldehyde. trans-3-Chloro-2-propene-1-ol + NAD+ <=> trans-3-Chloroallyl aldehyde + NADH + H+ (R05233, EC 1.1.1.1). Catalysed by S-(hydroxymethyl)glutathione dehydrogenase / alcohol dehydrogenase: cce_1588; alcohol dehydrogenase, propanol-preferring: cce_0002, cce_4888.
* trans-3-Chloroallyl aldehyde => trans-3-Chloroacrylic acid. trans-3-Chloroallyl aldehyde + H2O <=> trans-3-Chloroacrylic acid + 2 H+ (R05237, EC 1.2.1.3). Catalysed by aldehyde dehydrogenase (NAD+): cce_2680, cce_3229.
* cis-3-Chloro-2-propene-1-ol => cis-3-Chloroallyl aldehyde. cis-3-Chloro-2-propene-1-ol + NAD+ <=> cis-3-Chloroallyl aldehyde + NADH + H+ (R05234, EC 1.1.1.1). Catalysed by S-(hydroxymethyl)glutathione dehydrogenase / alcohol dehydrogenase: cce_1588; alcohol dehydrogenase, propanol-preferring: cce_0002, cce_4888.
* cis-3-Chloroallyl aldehyde => cis-3-Chloroacrylic acid. cis-3-Chloroallyl aldehyde + H2O <=> cis-3-Chloroacrylic acid + 2 H+ (R05238, EC 1.2.1.3). Catalysed by aldehyde dehydrogenase (NAD+): cce_2680, cce_3229.
* Acetylene => Ethylene. Acetylene + Reduced ferredoxin + 2 H+ + ATP + H2O <=> Ethylene + Oxidized ferredoxin + ADP + Orthophosphate (R05496, EC 1.18.6.1). Catalysed by nitrogenase molybdenum-iron protein alpha chain: nifD (cce_0560); nitrogenase iron protein NifH: nifH (cce_0559); nitrogenase molybdenum-iron protein beta chain: nifK (cce_0561).
